A KEGG organism pathway
Organism: Methylomicrobium lacus (Prokaryotes > Bacteria > other Gammaproteobacteria > Methylomicrobium)
The steps and any description are KEGG's general ones. This genome's genes are matched to them by orthology.
Only part of this genome's gene assignments is listed here.

[Genes]
- sbcB (ACEPPP_05245): exodeoxyribonuclease I [K01141; EC 3.1.11.1]
- dnaE (ACEPPP_11960): DNA polymerase III subunit alpha [K02337; EC 2.7.7.7]
- dnaN (ACEPPP_10190): DNA polymerase III subunit beta [K02338; EC 2.7.7.7]
- holA (ACEPPP_02580): DNA polymerase III subunit delta [K02340; EC 2.7.7.7]
- dnaQ (ACEPPP_05190): DNA polymerase III subunit epsilon [K02342; EC 2.7.7.7]
- dnaX (ACEPPP_13905): DNA polymerase III subunit gamma/tau [K02343; EC 2.7.7.7]
- ssb (ACEPPP_02375): single-strand DNA-binding protein [K03111]
- mutL (ACEPPP_15325): DNA mismatch repair protein MutL [K03572]
- xseA (ACEPPP_00095): exodeoxyribonuclease VII large subunit [K03601; EC 3.1.11.6]
- uvrD (ACEPPP_10525): ATP-dependent DNA helicase UvrD/PcrA/SRS2 [K03657; EC 5.6.2.4]
- recJ (ACEPPP_00280): single-stranded-DNA-specific exonuclease [K07462; EC 3.1.-.-]

Name of this pathway: Mismatch repair - Methylomicrobium lacus
KEGG pathway mlau03430
Class: Genetic Information Processing > Replication and repair
